Starch biosynthesis in Rhododendron simsii

Class: Glycan biosynthesis. Proteins placed by automatic annotation (unreviewed entries).

Member: glucose-1-phosphate adenylyltransferase (EC 2.7.7.27). Genes: RHSIM_Rhsim06G0181600 (A0A834GSN0), RHSIM_Rhsim02G0021200 (A0A834HDH6)
  alpha-D-glucose 1-phosphate + ATP + H(+) = ADP-alpha-D-glucose + diphosphate [RHEA:12120]
Member: starch synthase (EC 2.4.1.21). Genes: RHSIM_Rhsim13G0153900 (A0A834G6N7), RHSIM_Rhsim10G0083900 (A0A834GCX3), RHSIM_Rhsim08G0070300 (A0A834GLY1), RHSIM_Rhsim03G0209200 (A0A834HBU4), RHSIM_Rhsim01G0106500 (A0A834HKK2), RHSIM_Rhsim10G0085600 (A0A834LC14)
  [(1->4)-alpha-D-glucosyl](n) + ADP-alpha-D-glucose = [(1->4)-alpha-D-glucosyl](n+1) + ADP + H(+) [RHEA:18189]
Other members. Genes: RHSIM_RhsimUnG0248600 (A0A834FXY7), RHSIM_Rhsim02G0253600 (A0A834HN10), RHSIM_Rhsim06G0006900 (A0A834LL96), RHSIM_Rhsim03G0214900 (A0A834LSH6)
